AMP biosynthesis via salvage pathway in Candidatus Chlamydia sanziniae

Class: Purine metabolism. Proteins placed by automatic annotation (unreviewed entries).

Sub-pathway: AMP from ADP
Step 1 of 1: adenylate kinase (EC 2.7.4.3). Genes: adk (Cs308_0827, A0A1A9HWC4)
  AMP + ATP = 2 ADP [RHEA:12973]
